Alpha-ribazole biosynthesis in Lampropedia hyalina DSM 16112

Class: Nucleoside biosynthesis. Proteins placed by automatic annotation (unreviewed entries).

Sub-pathway: alpha-ribazole from 5,6-dimethylbenzimidazole
Step 1 of 2: nicotinate-nucleotide--dimethylbenzimidazole phosphoribosyltransferase (EC 2.4.2.21). Genes: cobT (SAMN02745117_01881, A0A1M5BDL2)
  5,6-dimethylbenzimidazole + nicotinate beta-D-ribonucleotide = alpha-ribazole 5'-phosphate + nicotinate + H(+) [RHEA:11196]
